Glycosphingolipid biosynthesis - lacto and neolacto series - Mustela putorius furo (domestic ferret)
KEGG pathway mpuf00601
Organism: Mustela putorius furo (domestic ferret) (Eukaryotes > Animals > Mammals > Carnivora)
Derived from the reference map by orthology, which does not show that the pathway is active here.
Class: Metabolism > Glycan biosynthesis and metabolism

[Glycosphingolipid biosynthesis, lacto-series, LacCer => Lc4Cer (module M00070, complete in this genome)]
1. Lactosylceramide => Lc3Cer. UDP-N-acetyl-D-glucosamine + Lactosylceramide <=> UDP + Lc3Cer (R05971, EC 2.4.1.206). Catalysed by beta-1,3-N-acetylglucosaminyltransferase 5: B3GNT5 (101689863).
2. Lc3Cer => Lc4Cer. UDP-D-galactose + Lc3Cer <=> UDP + Lc4Cer (R06006, EC 2.4.1.86). Catalysed by beta-1,3-galactosyltransferase 5: B3GALT5 (101692282); beta-1,3-galactosyltransferase 1: B3GALT1 (101688612); beta-1,3-galactosyltransferase 2: B3GALT2 (101688168).

[Further reactions]
- Lc3Cer => Paragloboside. UDP-D-galactose + Lc3Cer <=> UDP + Paragloboside (R05977, EC 2.4.1.275, 2.4.1.-). Catalysed by beta-1,4-galactosyltransferase 1: B4GALT1 (101693610); beta-1,4-galactosyltransferase 2: B4GALT2 (101682229); beta-1,4-galactosyltransferase 3: B4GALT3 (101673173), 101674375; beta-1,4-galactosyltransferase 4: B4GALT4 (101682220).
- Lc4Cer => 3'-isoLM1. CMP-N-acetylneuraminate + Lc4Cer <=> CMP + 3'-isoLM1 (R06153, EC 2.4.3.6). Catalysed by N-acetyllactosaminide alpha-2,3-sialyltransferase (sialyltransferase 6): ST3GAL3 (101690301); beta-galactoside alpha-2,3-sialyltransferase (sialyltransferase 4C): ST3GAL4 (101671100).
- Lc4Cer => IV2Fuc-Lc4Cer. GDP-L-fucose + Lc4Cer <=> GDP + IV2Fuc-Lc4Cer (R06156, EC 2.4.1.69). Catalysed by galactoside 2-L-fucosyltransferase 1/2: FUT2 (101671692), 101671981, FUT1 (101692582).
- IV2Fuc-Lc4Cer => Type IA glycolipid. UDP-N-acetyl-D-galactosamine + IV2Fuc-Lc4Cer <=> UDP + Type IA glycolipid (R06167, EC 2.4.1.40). Catalysed by histo-blood group ABO system transferase: 101679038, ABO (101689999), 106004543.
- IV2Fuc-Lc4Cer => Type IB glycolipid. UDP-D-galactose + IV2Fuc-Lc4Cer <=> UDP + Type IB glycolipid (R06168, EC 2.4.1.37). Catalysed by histo-blood group ABO system transferase: 101679038, ABO, 106004543.
- Lc4Cer => (Gal)3 (Glc)1 (GlcNAc)1 (Cer)1. UDP-D-galactose + Lc4Cer <=> UDP + G00038 (R06169, EC 2.4.1.87). Catalysed by N-acetyllactosaminide 3-alpha-galactosyltransferase: GGTA1 (101677189).
- (Gal)3 (Glc)1 (GlcNAc)1 (Cer)1 => Type IB glycolipid. GDP-L-fucose + G00038 <=> GDP + Type IB glycolipid (R06170, EC 2.4.1.69). Catalysed by galactoside 2-L-fucosyltransferase 1/2: FUT2, 101671981, FUT1.
- Paragloboside => nLc5Cer. UDP-N-acetyl-D-glucosamine + Paragloboside <=> UDP + nLc5Cer (R05975, EC 2.4.1.149). Catalysed by N-acetyllactosaminide beta-1,3-N-acetylglucosaminyltransferase: B3GNT2 (101671876); beta-1,3-N-acetylglucosaminyltransferase 3: B3GNT3 (101688106); beta-1,3-N-acetylglucosaminyltransferase 4: B3GNT4 (101680053).
- nLc5Cer => nLc6Cer. UDP-D-galactose + nLc5Cer <=> UDP + nLc6Cer (R06033, EC 2.4.1.-). Catalysed by beta-1,4-galactosyltransferase 1: B4GALT1; beta-1,4-galactosyltransferase 3: B4GALT3, 101674375; beta-1,4-galactosyltransferase 4: B4GALT4.
- nLc6Cer => nLc7Cer. UDP-N-acetyl-D-glucosamine + nLc6Cer <=> UDP + nLc7Cer (R05974, EC 2.4.1.149). Catalysed by N-acetyllactosaminide beta-1,3-N-acetylglucosaminyltransferase: B3GNT2; beta-1,3-N-acetylglucosaminyltransferase 3: B3GNT3.
- nLc6Cer => VI2Fuc-nLc6. GDP-L-fucose + nLc6Cer <=> GDP + VI2Fuc-nLc6 (R06035, EC 2.4.1.69). Catalysed by galactoside 2-L-fucosyltransferase 1/2: FUT2, 101671981, FUT1.
- VI2Fuc-nLc6 => (Gal)3 (Glc)1 (GlcNAc)2 (LFuc)2 (Cer)1. GDP-L-fucose + VI2Fuc-nLc6 <=> GDP + G00081 (R06076, EC 2.4.1.152). Catalysed by 4-galactosyl-N-acetylglucosaminide 3-alpha-L-fucosyltransferase: FUT9 (106003397); galactoside alpha-1,3-fucosyltransferase 4: FUT4 (101680576).
- (Gal)3 (Glc)1 (GlcNAc)2 (LFuc)2 (Cer)1 => Trifucosyl Lewis y. GDP-L-fucose + G00081 <=> GDP + Trifucosyl Lewis y (R06227, EC 2.4.1.152, 2.4.1.-). Catalysed by 4-galactosyl-N-acetylglucosaminide 3-alpha-L-fucosyltransferase: FUT9; galactoside alpha-1,3-fucosyltransferase 4: FUT4.
- VI2Fuc-nLc6 => (Gal)4 (Glc)1 (GlcNAc)2 (LFuc)1 (Cer)1. UDP-D-galactose + VI2Fuc-nLc6 <=> UDP + G00083 (R06190, EC 2.4.1.37). Catalysed by histo-blood group ABO system transferase: 101679038, ABO, 106004543.
- VI2Fuc-nLc6 => (Gal)3 (GalNAc)1 (Glc)1 (GlcNAc)2 (LFuc)1 (Cer)1. UDP-N-acetyl-D-galactosamine + VI2Fuc-nLc6 <=> UDP + G00072 (R06193, EC 2.4.1.40). Catalysed by histo-blood group ABO system transferase: 101679038, ABO, 106004543.
- nLc6Cer => VI3NeuAc-nLc6Cer. CMP-N-acetylneuraminate + nLc6Cer <=> CMP + VI3NeuAc-nLc6Cer (R06037, EC 2.4.3.6). Catalysed by N-acetyllactosaminide alpha-2,3-sialyltransferase (sialyltransferase 10): ST3GAL6 (101681891).
- nLc6Cer => V3Fuc-nLc6Cer. GDP-L-fucose + nLc6Cer <=> GDP + V3Fuc-nLc6Cer (R06038, EC 2.4.1.152, 2.4.1.-). Catalysed by 4-galactosyl-N-acetylglucosaminide 3-alpha-L-fucosyltransferase: FUT9; galactoside alpha-1,3-fucosyltransferase 4: FUT4.
- V3Fuc-nLc6Cer => V3Fuc,III3Fuc-nLc6Cer. GDP-L-fucose + V3Fuc-nLc6Cer <=> GDP + V3Fuc,III3Fuc-nLc6Cer (R06221, EC 2.4.1.152, 2.4.1.-). Catalysed by 4-galactosyl-N-acetylglucosaminide 3-alpha-L-fucosyltransferase: FUT9; galactoside alpha-1,3-fucosyltransferase 4: FUT4.
- nLc6Cer => (Gal)3 (Glc)1 (GlcNAc)3 (Cer)1. UDP-N-acetyl-D-glucosamine + nLc6Cer <=> UDP + G00077 (R06189, EC 2.4.1.150). Catalysed by N-acetyllactosaminide beta-1,6-N-acetylglucosaminyltransferase: GCNT2 (101681334).
- nLc6Cer => III3Fuc-nLc6Cer. GDP-L-fucose + nLc6Cer <=> GDP + III3Fuc-nLc6Cer (R06230, EC 2.4.1.152, 2.4.1.-). Catalysed by 4-galactosyl-N-acetylglucosaminide 3-alpha-L-fucosyltransferase: FUT9; galactoside alpha-1,3-fucosyltransferase 4: FUT4.
- Paragloboside => IV3Gala-nLc4-Cer. UDP-D-galactose + Paragloboside <=> UDP + IV3Gala-nLc4-Cer (R05978, EC 2.4.1.87). Catalysed by N-acetyllactosaminide 3-alpha-galactosyltransferase: GGTA1.
- IV3Gala-nLc4-Cer => Type II B antigen. GDP-L-fucose + IV3Gala-nLc4-Cer <=> GDP + Type II B antigen (R06027, EC 2.4.1.-). Catalysed by galactoside 2-L-fucosyltransferase 1/2: FUT2, 101671981, FUT1.
- Paragloboside => IV2Fuc-nLc4Cer. GDP-L-fucose + Paragloboside <=> GDP + IV2Fuc-nLc4Cer (R06024, EC 2.4.1.69). Catalysed by galactoside 2-L-fucosyltransferase 1/2: FUT2, 101671981, FUT1.
- IV2Fuc-nLc4Cer => Type II B antigen. UDP-D-galactose + IV2Fuc-nLc4Cer <=> UDP + Type II B antigen (R06029, EC 2.4.1.37). Catalysed by histo-blood group ABO system transferase: 101679038, ABO, 106004543.
- IV2Fuc-nLc4Cer => III3,IV2Fuc-nLc4Cer. GDP-L-fucose + IV2Fuc-nLc4Cer <=> GDP + III3,IV2Fuc-nLc4Cer (R06095, EC 2.4.1.152, 2.4.1.-). Catalysed by 4-galactosyl-N-acetylglucosaminide 3-alpha-L-fucosyltransferase: FUT9; galactoside alpha-1,3-fucosyltransferase 4: FUT4.
- IV2Fuc-nLc4Cer => Type II A antigen. UDP-N-acetyl-D-galactosamine + IV2Fuc-nLc4Cer <=> UDP + Type II A antigen (R06187, EC 2.4.1.40). Catalysed by histo-blood group ABO system transferase: 101679038, ABO, 106004543.
- Paragloboside => III3Fuc-nLc4Cer. GDP-L-fucose + Paragloboside <=> GDP + III3Fuc-nLc4Cer (R06025, EC 2.4.1.152, 2.4.1.-). Catalysed by 4-galactosyl-N-acetylglucosaminide 3-alpha-L-fucosyltransferase: FUT9; galactoside alpha-1,3-fucosyltransferase 4: FUT4.
- Paragloboside => Sialyl-3-paragloboside. CMP-N-acetylneuraminate + Paragloboside <=> CMP + Sialyl-3-paragloboside (R06026, EC 2.4.3.6). Catalysed by N-acetyllactosaminide alpha-2,3-sialyltransferase (sialyltransferase 10): ST3GAL6.
- Sialyl-3-paragloboside => 3',8'-LD1. CMP-N-acetylneuraminate + Sialyl-3-paragloboside <=> CMP + 3',8'-LD1 (R06032, EC 2.4.3.8). Catalysed by alpha-N-acetylneuraminate alpha-2,8-sialyltransferase (sialyltransferase 8A): ST8SIA1 (101693103).
- Sialyl-3-paragloboside => IV3NeuAc,III3Fuc-nLc4Cer. GDP-L-fucose + Sialyl-3-paragloboside <=> GDP + IV3NeuAc,III3Fuc-nLc4Cer (R06075, EC 2.4.1.-). Catalysed by galactoside alpha-1,3-fucosyltransferase 4: FUT4; galactoside alpha-1,3-fucosyltransferase 7: FUT7 (101687806).
- Sialyl-3-paragloboside => IV4GalNAcb-SPG ganglioside. Sialyl-3-paragloboside + UDP-N-acetyl-D-galactosamine <=> IV4GalNAcb-SPG ganglioside + UDP (R13169, EC 2.4.1.165). Catalysed by beta-1,4-N-acetylgalactosaminyltransferase 2: B4GALNT2 (101675259).
- Paragloboside => IV4Gala-nLc4-Cer. UDP-D-galactose + Paragloboside <=> UDP + IV4Gala-nLc4-Cer (R11375, EC 2.4.1.228). Catalysed by lactosylceramide 4-alpha-galactosyltransferase: A4GALT (101692689).
- Paragloboside => PX2. UDP-N-acetyl-D-galactosamine + Paragloboside <=> UDP + PX2 (R11378, EC 2.4.1.79). Catalysed by galactosylgalactosylglucosylceramide beta-D-acetylgalactosaminyltransferase: B3GALNT1 (101670826).
- Gal-TypeIIA glycolipid => Type IIIH glycolipid. GDP-L-fucose + Gal-TypeIIA glycolipid <=> GDP + Type IIIH glycolipid (R06031, EC 2.4.1.69). Catalysed by galactoside 2-L-fucosyltransferase 1/2: FUT2, 101671981, FUT1.
- Type IIIH glycolipid => Type IIIA glycolipid. UDP-N-acetyl-D-galactosamine + Type IIIH glycolipid <=> UDP + Type IIIA glycolipid (R06197, EC 2.4.1.40). Catalysed by histo-blood group ABO system transferase: 101679038, ABO, 106004543.
- nLc8Cer => (Gal)4 (Glc)1 (GlcNAc)3 (LFuc)1 (Cer)1. GDP-L-fucose + nLc8Cer <=> GDP + G00084 (R06039, EC 2.4.1.152, 2.4.1.-). Catalysed by 4-galactosyl-N-acetylglucosaminide 3-alpha-L-fucosyltransferase: FUT9; galactoside alpha-1,3-fucosyltransferase 4: FUT4.
- (Gal)4 (Glc)1 (GlcNAc)3 (LFuc)1 (Cer)1 => (Gal)4 (Glc)1 (GlcNAc)3 (LFuc)2 (Cer)1. GDP-L-fucose + G00084 <=> GDP + G00085 (R06222, EC 2.4.1.152, 2.4.1.-). Catalysed by 4-galactosyl-N-acetylglucosaminide 3-alpha-L-fucosyltransferase: FUT9; galactoside alpha-1,3-fucosyltransferase 4: FUT4.
- (Gal)4 (Glc)1 (GlcNAc)3 (LFuc)2 (Cer)1 => (Gal)4 (Glc)1 (GlcNAc)3 (LFuc)3 (Cer)1. GDP-L-fucose + G00085 <=> GDP + G00086 (R06224, EC 2.4.1.152, 2.4.1.-). Catalysed by 4-galactosyl-N-acetylglucosaminide 3-alpha-L-fucosyltransferase: FUT9; galactoside alpha-1,3-fucosyltransferase 4: FUT4.
- (Gal)4 (GalNAc)1 (Glc)1 (GlcNAc)2 (LFuc)1 (Cer)1 => (Gal)4 (GalNAc)1 (Glc)1 (GlcNAc)2 (LFuc)2 (Cer)1. GDP-L-fucose + G00073 <=> GDP + G00074 (R06041, EC 2.4.1.69). Catalysed by galactoside 2-L-fucosyltransferase 1/2: FUT2, 101671981, FUT1.
- (Gal)4 (GalNAc)1 (Glc)1 (GlcNAc)2 (LFuc)2 (Cer)1 => Type IIIAb. UDP-N-acetyl-D-galactosamine + G00074 <=> UDP + Type IIIAb (R06191, EC 2.4.1.40). Catalysed by histo-blood group ABO system transferase: 101679038, ABO, 106004543.
- GDP-L-fucose + iso-nLc8Cer <=> GDP + Monofucosyllactoisooctaosylceramide (R06085, EC 2.4.1.69). Catalysed by galactoside 2-L-fucosyltransferase 1/2: FUT2, 101671981, FUT1.
- GDP-L-fucose + Monofucosyllactoisooctaosylceramide <=> GDP + G00079 (R06086, EC 2.4.1.69). Catalysed by galactoside 2-L-fucosyltransferase 1/2: FUT2, 101671981, FUT1.
- GDP-L-fucose + iso-nLc8Cer <=> GDP + Monofucosyllactoisooctaosylceramide (R06089, EC 2.4.1.69). Catalysed by galactoside 2-L-fucosyltransferase 1/2: FUT2, 101671981, FUT1.
- GDP-L-fucose + Monofucosyllactoisooctaosylceramide <=> GDP + G00079 (R06090, EC 2.4.1.69). Catalysed by galactoside 2-L-fucosyltransferase 1/2: FUT2, 101671981, FUT1.

[Modules complete in this genome]
- Glycosphingolipid biosynthesis, lacto-series, LacCer => Lc4Cer (M00070)
- Glycosphingolipid biosynthesis, neolacto-series, LacCer => nLc4Cer (M00071)
